# Sulfur metabolism - Roseomonas marmotae
KEGG pathway rmt00920
Organism: Roseomonas marmotae (Prokaryotes > Bacteria > Alphaproteobacteria > Roseomonas)
Projected from a reference pathway through KEGG orthologs, so not all of it need apply to this organism.
Only part of this genome's gene assignments is listed here.
Class: Metabolism > Energy metabolism

## Cysteine biosynthesis, serine => cysteine (module M00021, complete in this genome)
1) L-Serine => O-Acetyl-L-serine. L-Serine + Acetyl-CoA <=> O-Acetyl-L-serine + CoA (R00586, EC 2.3.1.30). Catalysed by serine O-acetyltransferase: cysE (IAI58_08450).
2) O-Acetyl-L-serine + Hydrogen sulfide => L-Cysteine. O-Acetyl-L-serine + Hydrogen sulfide <=> L-Cysteine + Acetate (R00897, EC 2.5.1.47). Catalysed by cysteine synthase: IAI58_00865, cysK (IAI58_21930).

## Further reactions
Thiosulfate => Sulfate. Thiosulfate + 5 H2O + 8 Ferricytochrome c <=> 2 Sulfate + 8 Ferrocytochrome c + 10 H+ (R10151). Catalysed by L-cysteine S-thiosulfotransferase: soxA (IAI58_18680); L-cysteine S-thiosulfotransferase: soxX (IAI58_18695).
Hydrogen sulfide => Sulfur. Hydrogen sulfide + 2 Ferricytochrome c <=> Sulfur + 2 Ferrocytochrome c + 2 H+ (R09499, EC 1.8.2.3). Catalysed by sulfide dehydrogenase [flavocytochrome c] flavoprotein chain: IAI58_18670; cytochrome subunit of sulfide dehydrogenase: IAI58_18675.
3'-Phosphoadenylyl sulfate => Adenylyl sulfate. 3'-Phosphoadenylyl sulfate + H2O <=> Adenylyl sulfate + Orthophosphate (R00508, EC 3.1.3.7). Catalysed by 3'(2'), 5'-bisphosphate nucleotidase: cysQ (IAI58_00135).
O-Succinyl-L-homoserine + Hydrogen sulfide => Succinate + L-Homocysteine. O-Succinyl-L-homoserine + Hydrogen sulfide <=> L-Homocysteine + Succinate (R01288, EC 2.5.1.-). Catalysed by O-succinylhomoserine sulfhydrylase: metZ (IAI58_20660).
Thiosulfate => Sulfite. Thiosulfate + Cyanide ion <=> Sulfite + Thiocyanate (R01931, EC 2.8.1.1). Catalysed by thiosulfate/3-mercaptopyruvate sulfurtransferase: IAI58_14045.
L-Homoserine => O-Succinyl-L-homoserine. Succinyl-CoA + L-Homoserine <=> CoA + O-Succinyl-L-homoserine (R01777, EC 2.3.1.46). Catalysed by homoserine O-acetyltransferase/O-succinyltransferase: IAI58_06640, IAI58_08020, IAI58_13190, IAI58_15980.
Alkanesulfonate => Sulfite. Alkanesulfonate + Reduced FMN + Oxygen <=> Aldehyde + FMN + Sulfite + H2O (R07210, EC 1.14.14.5). Catalysed by alkanesulfonate monooxygenase: IAI58_15605.
Methanesulfonic acid => Sulfite. Methanesulfonic acid + Reduced FMN + Oxygen <=> FMN + Sulfite + H2O + Formaldehyde (R10206, EC 1.14.14.34, 1.14.14.5). Catalysed by alkanesulfonate monooxygenase: IAI58_15605.

## Other genes on the map
IAI58_05235: ATP-binding cassette domain-containing protein [K02045; EC 7.3.2.3]
cysT (IAI58_05225): sulfate/thiosulfate transport system permease protein [K02046]
cysW (IAI58_05230): sulfate/thiosulfate transport system permease protein [K02047]
IAI58_15600: ABC transporter ATP-binding protein [K15555; EC 7.6.2.14]
IAI58_15680: ABC transporter ATP-binding protein [K15555; EC 7.6.2.14]
IAI58_15925: ABC transporter ATP-binding protein [K15555; EC 7.6.2.14]

## Modules complete in this genome
Cysteine biosynthesis, serine => cysteine (M00021)
Sulfide oxidation, sulfide => sulfur (M00985)
